D-glucarate degradation in Burkholderia reimsis

Class: Carbohydrate acid metabolism. Proteins placed by automatic annotation (unreviewed entries).

Sub-pathway: 2,5-dioxopentanoate from D-glucarate
Step 1 of 2: glucarate dehydratase (EC 4.2.1.40). Genes: gudD (DPV79_05515, A0A365R0J6)
  D-glucarate = 5-dehydro-4-deoxy-D-glucarate + H2O [RHEA:14573]
Step 2 of 2: 5-dehydro-4-deoxyglucarate dehydratase (EC 4.2.1.41). Genes: kdgD (DPV79_12990, A0A365QXZ2)
  5-dehydro-4-deoxy-D-glucarate + H(+) = 2,5-dioxopentanoate + CO2 + H2O [RHEA:24608]
